Heme O biosynthesis in Burkholderia multivorans ATCC 17616

Class: Porphyrin-containing compound metabolism. Proteins placed by automatic annotation (unreviewed entries).

Sub-pathway: heme O from protoheme
Step 1 of 1: heme o synthase (EC 2.5.1.141). Genes: cyoE (BMULJ_02790, A0A0H3KHK7)
  heme b + (2E,6E)-farnesyl diphosphate + H2O = Fe(II)-heme o + diphosphate [RHEA:28070]
